Pathway: Flagellar assembly - Thiobacillus denitrificans
KEGG pathway tbd02040
Organism: Thiobacillus denitrificans (Prokaryotes > Bacteria > Betaproteobacteria > Thiobacillus)
The steps and any description are KEGG's general ones. This genome's genes are matched to them by orthology.
Class: Cellular Processes > Cell motility

## Genes
- Tbd_1599: flagellar hook-basal body complex protein FliE [K02408]
- Tbd_1088: flagellar biosynthesis/type III secretory pathway lipoprotein FliF [K02409]
- Tbd_1600: flagellar M-ring protein FliF [K02409]
- Tbd_1089: flagellar motor switch protein FliG [K02410]
- Tbd_1601: flagellar motor switch protein FliG [K02410]
- Tbd_1090: flagellar assembly protein FliH [K02411]
- Tbd_1602: flagellar assembly protein FliH [K02411]
- Tbd_1091: flagella ATPase FliI [K02412; EC 7.4.2.8]
- Tbd_1603: flagellar biosynthesis/type III secretory pathway ATPase FliI [K02412; EC 7.4.2.8]
- Tbd_1604: flagellar protein FliJ [K02413]
- Tbd_1605: putative flagellar hook-length control protein FliK [K02414]
- Tbd_1606: probable flagellar transmembrane protein FliL [K02415]
- Tbd_1607: flagellar motor switch protein FliM [K02416]
- Tbd_1608: flagellar motor switch/type III secretory pathway protein FliN [K02417]
- Tbd_1094: probable Flagellar protein FliO [K02418]
- Tbd_1609: flagellar biogenesis protein FliO [K02418]
- Tbd_1095: flagellar transport protein FliP [K02419]
- Tbd_1610: flagellar transport protein FliP [K02419]
- Tbd_1096: flagellar biosynthetic protein FliQ [K02420]
- Tbd_1611: flagellar biosynthesis protein FliQ [K02420]
- Tbd_1097: probable flagellar biosynthetic fliR transmembrane protein [K02421]
- Tbd_1612: flagellar biosynthesis protein FliR [K02421]
- Tbd_1177: flagellar biosynthesis protein FlhA [K02400]
- Tbd_1246: Flagellar biosynthesis protein FlhA [K02400]
- Tbd_1176: flagellar biosynthetic protein FlhB [K02401]
- Tbd_1245: Flagellar biosynthetic protein FlhB [K02401]
- Tbd_1638: putative flagella basal body P-ring formation protein [K02386]
- Tbd_1637: flagellar basal-body rod protein FlgB [K02387]
- Tbd_1636: flagellar basal-body rod protein FlgC [K02388]
- Tbd_1635: flagellar basal-body rod modification protein FlgD [K02389]
- Tbd_1634: flagellar hook protein FlgE [K02390]
- Tbd_1633: flagellar basal body rod protein FlgF [K02391]
- Tbd_1632: flagellar basal body rod protein FlgG [K02392]
- Tbd_1631: flagellar L-ring protein precursor FlgH [K02393]
- Tbd_1630: flagellar P-ring protein precursor FlgI [K02394]
- Tbd_1629: mannosyl-glycoprotein endo-beta-N-acetylglucosamidase [K02395]
- Tbd_1628: Flagellar hook-associated protein [K02396]
- Tbd_1627: flagellin, flagellar hook-associated protein 3 FlgL [K02397]
- Tbd_1590: flagellin FliC [K02406]
- Tbd_1592: flagellar hook-associated protein 2 [K02407]
- Tbd_1593: flagellar protein FliS [K02422]
- Tbd_1594: flagellar protein FliT [K02423]
- Tbd_1243: probable chemotaxis transmembrane protein MotA [K02556]
- Tbd_1250: chemotaxis transmembrane protein MotA [K02556]
- Tbd_1244: outer membrane chemotaxis MotB protein [K02557]
- Tbd_1251: outer membrane chemotaxis MotB protein [K02557]
- Tbd_1639: Putative Anti-Sigma-28 factor, FlgM [K02398]
- Tbd_1658: Putative Anti-Sigma-28 factor, FlgM [K02398]
- Tbd_1640: putative flagella synthesis protein FlgN [K02399]
- Tbd_2388: Carbamoyl-phosphate synthase L chain, ATP-binding [K03086]
- Tbd_1240: flagellar transcriptional activator FlhD [K02403]
- Tbd_1241: flagellar regulon master regulator subunit FlhC [K02402]
- Tbd_0533: Sigma-54 factor transcription regulator protein [K03092]
- Tbd_0732: RNA polymease sigma-54 factor protein [K03092]
- Tbd_1180: RNA polymerase sigma-70 factor [K02405]
- Tbd_1249: RNA polymerase sigma-70 factor [K02405]
